Fatty Acid Metabolism in Alkaliphilus oremlandii OhILAs
Subsystem of EMBL GEMs Alkaliphilus oremlandii OhILAs, a genome-scale metabolic model of Alkaliphilus oremlandii OhILAs. It holds 4 reactions.
The model file names no subsystems; reactions are grouped by the subsystem or pathway that their identifiers have in BiGG, VMH, KEGG or MetaCyc, so a group may be only a fragment of its pathway.

- ATP + 9 CoA + 7 FAD + 8 H2O + 8 NAD+ + Octadecenoate (n-C18:1) -> 9 Acetyl-CoA + AMP + 7 FADH2 + 8 H+ + 8 NADH + Diphosphate in the cytosol. FAO10, no gene assigned.
- ATP + 8 CoA + 6 FAD + 7 H2O + Hexadecenoate (n-C16:1) + 7 NAD+ -> 8 Acetyl-CoA + AMP + 6 FADH2 + 7 H+ + 7 NADH + Diphosphate in the cytosol. FAO11, no gene assigned.
- 3 H+ + Hexadecanoate (n-C16:0) + Malonyl-CoA + 2 NADPH -> CO2 + CoA + H2O + 2 NADP+ + Octadecanoate (n-C18:0) in the cytosol. Fatty acid synthase  n C180 (EC 2.3.1.85), no gene assigned.
- 3 H+ + Malonyl-CoA + 2 NADPH + Octadecanoate (n-C18:0) -> CO2 + CoA + H2O + 2 NADP+ + Arachidic acid in the cytosol. FAS200, no gene assigned.